A KEGG organism pathway
Organism: Metabacillus dongyingensis (Prokaryotes > Bacteria > Bacilli > Metabacillus)
Genes are placed on KEGG's reference pathway by orthology. The organism may not use every step.

[Reactions]
  L-Tryptophan => L-Formylkynurenine. L-Tryptophan + Oxygen <=> L-Formylkynurenine (R00678, EC 1.13.11.11). Catalysed by tryptophan 2,3-dioxygenase: kynA (K8L98_08950).
  L-Formylkynurenine => L-Kynurenine. L-Formylkynurenine + H2O <=> Formate + L-Kynurenine (R01959, EC 3.5.1.9). Catalysed by arylformamidase: kynB (K8L98_20880).
  3-Hydroxy-L-kynurenine => 3-Hydroxyanthranilate. 3-Hydroxy-L-kynurenine + H2O <=> 3-Hydroxyanthranilate + L-Alanine (R02668, EC 3.7.1.3). Catalysed by kynureninase: kynU (K8L98_20885).
  3-Hydroxyanthranilate => Cinnavalininate. 2 3-Hydroxyanthranilate + 4 Oxygen <=> Cinnavalininate + 2 Superoxide + 2 Hydrogen peroxide + 2 H+ (R02670, EC 1.11.1.6). Catalysed by catalase: katA (K8L98_22480), K8L98_05165.
  Indole-3-acetaldehyde => Indole-3-acetate. Indole-3-acetaldehyde + NAD+ + H2O <=> Indole-3-acetate + NADH + H+ (R02678, EC 1.2.1.3). Catalysed by aldehyde dehydrogenase (NAD+): K8L98_13855, K8L98_01220.
  (Indol-3-yl)acetamide => Indole-3-acetate. (Indol-3-yl)acetamide + H2O <=> Indole-3-acetate + Ammonia (R03096, EC 3.5.1.4). Catalysed by amidase: K8L98_14430.
  L-Formylkynurenine => Formylanthranilate. L-Formylkynurenine + H2O <=> Formylanthranilate + L-Alanine (R03936, EC 3.7.1.3). Catalysed by kynureninase: kynU.
  Formylanthranilate => Anthranilate. Formylanthranilate + H2O <=> Formate + Anthranilate (R00988, EC 3.5.1.9). Catalysed by arylformamidase: kynB.
  L-Kynurenine => Anthranilate. L-Kynurenine + H2O <=> Anthranilate + L-Alanine (R00987, EC 3.7.1.3). Catalysed by kynureninase: kynU.
  3-Hydroxykynurenamine => 4,8-Dihydroxyquinoline. 3-Hydroxykynurenamine + Oxygen <=> 4,8-Dihydroxyquinoline + Ammonia + Hydrogen peroxide (R04907, EC 1.4.3.4). Catalysed by monoamine oxidase: K8L98_11455.
  2-Oxoadipate => Glutaryl-CoA. 2-Oxoadipate + CoA + NAD+ <=> Glutaryl-CoA + CO2 + NADH + H+ (R01933, EC 1.2.1.-). Catalysed by dihydrolipoyl dehydrogenase: lpdA (K8L98_10005), lpdA (K8L98_17220); 2-oxoglutarate dehydrogenase E2 component (dihydrolipoamide succinyltransferase): odhB (K8L98_13910).
  Acetoacetyl-CoA => Acetyl-CoA. 2 Acetyl-CoA <=> CoA + Acetoacetyl-CoA (R00238, EC 2.3.1.9). Catalysed by acetyl-CoA C-acetyltransferase: K8L98_08105, K8L98_10055, K8L98_12415, K8L98_17000, K8L98_03110, K8L98_04940, K8L98_23970.
  5-Hydroxy-N-formylkynurenine => 5-Hydroxykynurenine. 5-Hydroxy-N-formylkynurenine + H2O <=> 5-Hydroxykynurenine + Formate (R04911, EC 3.5.1.9). Catalysed by arylformamidase: kynB.
  5-Hydroxykynurenamine => 4,6-Dihydroxyquinoline. 5-Hydroxykynurenamine + H2O + Oxygen <=> 4,6-Dihydroxyquinoline + Ammonia + Hydrogen peroxide + H2O (R04908, EC 1.4.3.4). Catalysed by monoamine oxidase: K8L98_11455.
  Serotonin => 5-Hydroxyindoleacetaldehyde. Serotonin + H2O + Oxygen <=> 5-Hydroxyindoleacetaldehyde + Ammonia + Hydrogen peroxide (R02908, EC 1.4.3.4). Catalysed by monoamine oxidase: K8L98_11455.
  5-Hydroxyindoleacetaldehyde => 5-Hydroxyindoleacetate. 5-Hydroxyindoleacetaldehyde + NAD+ + H2O <=> 5-Hydroxyindoleacetate + H+ + NADH (R04903, EC 1.2.1.3). Catalysed by aldehyde dehydrogenase (NAD+): K8L98_13855, K8L98_01220.
  Tryptamine => Indole-3-acetaldehyde. Tryptamine + H2O + Oxygen <=> Indole-3-acetaldehyde + Ammonia + Hydrogen peroxide (R02173, EC 1.4.3.4). Catalysed by monoamine oxidase: K8L98_11455.

The pathway described above: Tryptophan metabolism - Metabacillus dongyingensis
KEGG pathway mdg00380
Class: Metabolism > Amino acid metabolism
